# Teichoic acid biosynthesis - Oenococcus sicerae
KEGG pathway osi00552
Organism: Oenococcus sicerae (Prokaryotes > Bacteria > Bacilli > Oenococcus)
The steps and any description are KEGG's general ones. This genome's genes are matched to them by orthology.
Only part of this genome's gene assignments is listed here.
Class: Metabolism > Glycan biosynthesis and metabolism

Reactions
  D-Alanine + (DAG)1 (Glc)2 (GlcNAc)1 (Gro)2 (*)1 (P)2 => (Ala)1 (DAG)1 (Glc)2 (GlcNAc)1 (Gro)2 (*)1 (P)2. ATP + D-Alanine + G13185 <=> AMP + Diphosphate + G13186 (R12812, EC 6.1.1.13). Catalysed by D-alanine--poly(phosphoribitol) ligase subunit 1: dltA (DLJ48_04515); membrane protein involved in D-alanine export: dltB (DLJ48_04520); D-alanine transfer protein: dltD (DLJ48_04530); D-alanine--poly(phosphoribitol) ligase subunit 2: dltC (DLJ48_04525).
  D-Alanine + (DAG)1 (Gal)2 (Glc)1 (Gro)2 (*)1 (P)2 => (Ala)1 (DAG)1 (Gal)2 (Glc)1 (Gro)2 (*)1 (P)2. ATP + D-Alanine + G13192 <=> AMP + Diphosphate + G13193 (R12904, EC 6.1.1.13). Catalysed by D-alanine--poly(phosphoribitol) ligase subunit 1: dltA; membrane protein involved in D-alanine export: dltB; D-alanine transfer protein: dltD; D-alanine--poly(phosphoribitol) ligase subunit 2: dltC.
  PolyGroP-WTA + UDP-D-glucose => alpha-Glycosylated WTA. n UDP-D-glucose + PolyGroP-WTA <=> n UDP + alpha-Glycosylated WTA (R12862, EC 2.4.1.52). Catalysed by poly(glycerol-phosphate) alpha-glucosyltransferase: DLJ48_00790.
  D-Alanine + alpha-Glycosylated WTA => (Ala)1 (Glc)1 (GlcNAc)1 (Gro)2 (ManNAc)1 (*)1 (P)2 (PP-Und)1. ATP + D-Alanine + alpha-Glycosylated WTA <=> AMP + Diphosphate + G13180 (R12863, EC 6.1.1.13). Catalysed by D-alanine--poly(phosphoribitol) ligase subunit 1: dltA; membrane protein involved in D-alanine export: dltB; D-alanine transfer protein: dltD; D-alanine--poly(phosphoribitol) ligase subunit 2: dltC.
  D-Alanine + beta-Glycosylated WTA => (Ala)1 (Glc)1 (GlcNAc)1 (Gro)1 (ManNAc)1 (Rib-ol)2 (*)1 (P)3 (PP-Und)1. ATP + D-Alanine + beta-Glycosylated WTA <=> AMP + Diphosphate + G13171 (R12867, EC 6.1.1.13). Catalysed by D-alanine--poly(phosphoribitol) ligase subunit 1: dltA; membrane protein involved in D-alanine export: dltB; D-alanine transfer protein: dltD; D-alanine--poly(phosphoribitol) ligase subunit 2: dltC.
  D-Alanine + alpha-O-GlcNAcylated WTA => (Ala)1 (GlcNAc)2 (Gro)2 (ManNAc)1 (Rib-ol)1 (*)1 (P)3 (PP-Und)1. ATP + D-Alanine + alpha-O-GlcNAcylated WTA <=> AMP + Diphosphate + G13175 (R12871, EC 6.1.1.13). Catalysed by D-alanine--poly(phosphoribitol) ligase subunit 1: dltA; membrane protein involved in D-alanine export: dltB; D-alanine transfer protein: dltD; D-alanine--poly(phosphoribitol) ligase subunit 2: dltC.
  D-Alanine + beta-O-GlcNAcylated WTA => (Ala)1 (GlcNAc)2 (Gro)2 (ManNAc)1 (Rib-ol)1 (*)1 (P)3 (PP-Und)1. ATP + D-Alanine + beta-O-GlcNAcylated WTA <=> AMP + Diphosphate + G13177 (R12873, EC 6.1.1.13). Catalysed by D-alanine--poly(phosphoribitol) ligase subunit 1: dltA; membrane protein involved in D-alanine export: dltB; D-alanine transfer protein: dltD; D-alanine--poly(phosphoribitol) ligase subunit 2: dltC.
  D-Alanine + (GlcNAc)2 (Gro)2 (ManNAc)1 (Rib-ol)1 (*)1 (P)3 (PP-Und)1 => (Ala)1 (GlcNAc)2 (Gro)2 (ManNAc)1 (Rib-ol)1 (*)1 (P)3 (PP-Und)1. ATP + D-Alanine + G13178 <=> AMP + Diphosphate + G13179 (R12875, EC 6.1.1.13). Catalysed by D-alanine--poly(phosphoribitol) ligase subunit 1: dltA; membrane protein involved in D-alanine export: dltB; D-alanine transfer protein: dltD; D-alanine--poly(phosphoribitol) ligase subunit 2: dltC.
  Phosphatidylglycerol + Glc2-DAG => GroP-Glc2DAG. Phosphatidylglycerol + Glc2-DAG <=> 1,2-Diacyl-sn-glycerol + GroP-Glc2DAG (R12900, EC 2.7.8.20). Catalysed by lipoteichoic acid synthase: DLJ48_04010, DLJ48_05910.
  Phosphatidylglycerol + GroP-Glc2DAG => Polyglycerolphosphate lipoteichoic acid. n Phosphatidylglycerol + GroP-Glc2DAG <=> n 1,2-Diacyl-sn-glycerol + Polyglycerolphosphate lipoteichoic acid (R12901). Catalysed by lipoteichoic acid synthase: DLJ48_04010, DLJ48_05910.
  UDP-D-glucose + 1,2-Diacyl-sn-glycerol => alpha-Glc-DAG. UDP-D-glucose + 1,2-Diacyl-sn-glycerol <=> UDP + alpha-Glc-DAG (R12902, EC 2.4.1.337). Catalysed by 1,2-diacylglycerol 3-alpha-glucosyltransferase: DLJ48_05890.
  Phosphatidylglycerol + GroP-Gal-Glc-DAG => Polyglycerolphosphate lipoteichoic acid. n Phosphatidylglycerol + GroP-Gal-Glc-DAG <=> n 1,2-Diacyl-sn-glycerol + Polyglycerolphosphate lipoteichoic acid (R12813). Catalysed by lipoteichoic acid synthase: DLJ48_04010, DLJ48_05910.

Other genes on the map
  DLJ48_03030: LytR family transcriptional regulator [K01005; EC 2.7.8.-]
